AGORA2 Coprococcus comes ERR1204042: Methionine and cysteine metabolism
Organism: Coprococcus comes ERR1204042
17 reactions and 21 genes.

reaction | equation | compartment | EC | gene rule | PMID
S-adenosylhomocysteine nucleosidase reversible | S-Adenosyl-L-homocysteine + Water <-> Adenine + S-Ribosyl-L-homocysteine | cytosol | 3.2.2.9 | (ERR1204042.contigs.RAST.CDS.1597 or ERR1204042.contigs.RAST.CDS.1243) and (ERR1204042.contigs.RAST.CDS.1243 or ERR1204042.contigs.RAST.CDS.1597) | -
S-ribosylhomocysteine cleavage enzyme | S-Ribosyl-L-homocysteine -> 4,5-dihydroxy-2,3-pentanedione + L-homocysteine | cytosol | 4.4.1.21 | ERR1204042.contigs.RAST.CDS.1358 | -
O-Acetyl-L-homoserine acetate-lyase | O-Acetyl-L-homoserine + Reduced thioredoxin + thiosulfate(2-) <-> Acetate + proton + L-homocysteine + Sulfite + Oxidized thioredoxin | cytosol | 2.5.1.49 | ERR1204042.contigs.RAST.CDS.885 or ERR1204042.contigs.RAST.CDS.373 | -
cysteine synthase (Thiosulfate) | O-Acetyl-L-serine + Reduced thioredoxin + thiosulfate(2-) <-> Acetate + L-cysteine + proton + Sulfite + Oxidized thioredoxin | cytosol | 2.5.1.47 | ERR1204042.contigs.RAST.CDS.653 or ERR1204042.contigs.RAST.CDS.1054 | -
Cysteine Desulfhydrase | L-cysteine + Water -> Hydrogen sulfide + Ammonium + Pyruvate | cytosol | 4.4.1.1 | ERR1204042.contigs.RAST.CDS.2901 or ERR1204042.contigs.RAST.CDS.2207 or ERR1204042.contigs.RAST.CDS.438 | -
O-acetylhomoserine (thiol)-lyase | O-Acetyl-L-homoserine + Hydrogen sulfide -> Acetate + proton + L-homocysteine | cytosol | 2.5.1.49 | ERR1204042.contigs.RAST.CDS.373 or ERR1204042.contigs.RAST.CDS.885 | -
5-MethyltetrahydrofolateL-homocysteine S-methyltransferase | 5-Methyltetrahydrofolate + L-homocysteine <-> proton + L-methionine + 5,6,7,8-Tetrahydrofolate | cytosol | 2.1.1.13 | ERR1204042.contigs.RAST.CDS.1544 or ERR1204042.contigs.RAST.CDS.1545 | -
Methionine Adenosyltransferase | ATP + Water + L-methionine -> S-Adenosyl-L-methionine + hydrogenphosphate + Diphosphate | cytosol | 2.5.1.6 | ERR1204042.contigs.RAST.CDS.1097 or ERR1204042.contigs.RAST.CDS.3181 or ERR1204042.contigs.RAST.CDS.949 or ERR1204042.contigs.RAST.CDS.2636 | -
cysteine synthase | O-Acetyl-L-serine + Hydrogen sulfide -> Acetate + L-cysteine + proton | cytosol | 2.5.1.47 | ERR1204042.contigs.RAST.CDS.1054 or ERR1204042.contigs.RAST.CDS.653 | -
O-Acetyl-L-homoserine succinate-lyase (adding cysteine) | O-Acetyl-L-homoserine + L-cysteine -> Acetate + L-cystathionine + proton | cytosol | 2.5.1.48 | ERR1204042.contigs.RAST.CDS.883 | -
cystathionine b-lyase | L-cystathionine + Water -> L-homocysteine + Ammonium + Pyruvate | cytosol | 4.4.1.8 | ERR1204042.contigs.RAST.CDS.2901 or ERR1204042.contigs.RAST.CDS.2207 or ERR1204042.contigs.RAST.CDS.438 | -
O-succinylhomoserine lyase reversible | L-cysteine + O-Succinyl-L-homoserine <-> L-cystathionine + proton + Succinate | cytosol | 4.2.99.9 | ERR1204042.contigs.RAST.CDS.883 | -
O-succinylhomoserine lyase (H2S), irreversible | Hydrogen sulfide + O-Succinyl-L-homoserine -> proton + L-homocysteine + Succinate | cytosol | 4.2.99.9 | ERR1204042.contigs.RAST.CDS.885 or ERR1204042.contigs.RAST.CDS.373 | -
homoserine O-succinyltransferase | L-homoserine + Succinyl-CoA -> Coenzyme A + O-Succinyl-L-homoserine | cytosol | 2.3.1.46 | ERR1204042.contigs.RAST.CDS.738 | -
O-succinylhomoserine lyase (elimination) | Water + O-Succinyl-L-homoserine -> 2-Oxobutanoate + proton + Ammonium + Succinate | cytosol | - | ERR1204042.contigs.RAST.CDS.883 | -
Serine acetyltransferase (EC 2.3.1.30) | Acetyl-CoA + L-serine -> O-Acetyl-L-serine + Coenzyme A | cytosol | 2.3.1.30 | ERR1204042.contigs.RAST.CDS.718 | -
L-Serine Ammonia-Lyase Ec:4.3.1.17 | L-serine -> Ammonium + Pyruvate | cytosol | 4.3.1.17 | ERR1204042.contigs.RAST.CDS.2915 and ERR1204042.contigs.RAST.CDS.2916 | -

Genes: ERR1204042.contigs.RAST.CDS.1597, ERR1204042.contigs.RAST.CDS.1243, ERR1204042.contigs.RAST.CDS.373, ERR1204042.contigs.RAST.CDS.885, ERR1204042.contigs.RAST.CDS.2901, ERR1204042.contigs.RAST.CDS.2207, ERR1204042.contigs.RAST.CDS.438, ERR1204042.contigs.RAST.CDS.1054, ERR1204042.contigs.RAST.CDS.653, ERR1204042.contigs.RAST.CDS.738, ERR1204042.contigs.RAST.CDS.1097, ERR1204042.contigs.RAST.CDS.3181, ERR1204042.contigs.RAST.CDS.949, ERR1204042.contigs.RAST.CDS.2636, ERR1204042.contigs.RAST.CDS.883, ERR1204042.contigs.RAST.CDS.1544, ERR1204042.contigs.RAST.CDS.1545, ERR1204042.contigs.RAST.CDS.1358, ERR1204042.contigs.RAST.CDS.718, ERR1204042.contigs.RAST.CDS.2915, ERR1204042.contigs.RAST.CDS.2916